One subsystem of EMBL GEMs Nocardia nova SH22a, a genome-scale metabolic model of Nocardia nova SH22a: 91 reactions and 22 genes.
The model file names no subsystems; reactions are grouped by the subsystem or pathway that their identifiers have in BiGG, VMH, KEGG or MetaCyc, so a group may be only a fragment of its pathway.

1. Acyl-(acyl carrier protein):phosphate acyltransferase (C18:1)
   H+ + Cis-octadec-11-enoyl-[acyl-carrier protein] (n-C18:1) + Phosphate -> Acyl carrier protein + Octadecanoyl-phosphate (n-C18:1)  (cytosol)

2. Acylphosphatase (C18:1)
   H2O + Octadecanoyl-phosphate (n-C18:1) -> 2 H+ + Octadecenoate (n-C18:1) + Phosphate  (cytosol)
   Genes: WP_025351783.1

3. 2-acyl-glycerophospho-ethanolamine acyltransferase (n-C18:1)
   2-Acyl-sn-glycero-3-phosphoethanolamine (n-C18:1) + ATP + Octadecenoate (n-C18:1) -> AMP + Phosphatidylethanolamine (dioctadec-11-enoyl, n-C18:1) + Diphosphate  (cytosol)
   Genes: WP_025352492.1

4. 2-acyl-glycerophospho-glycerol acyltransferase (n-C18:1)
   2-Acyl-sn-glycero-3-phosphoglycerol (n-C18:1) + ATP + Octadecenoate (n-C18:1) -> AMP + Phosphatidylglycerol (dioctadec-11-enoyl, n-C18:1) + Diphosphate  (cytosol)
   Genes: WP_025352492.1

5. Lysophospholipase L2 (2-acylglycerophosphoethanolamine, n-C16:0), EC 3.1.1.5
   2-Acyl-sn-glycero-3-phosphoethanolamine (n-C16:0) + H2O -> Sn-Glycero-3-phosphoethanolamine + H+ + Hexadecanoate (n-C16:0)  (cytosol)
   Genes: WP_025348453.1 or WP_038555827.1

6. Glycerophosphodiester phosphodiesterase (Glycerophosphoethanolamine), EC 3.1.4.46
   Sn-Glycero-3-phosphoethanolamine + H2O -> Ethanolamine + Glycerol 3-phosphate + H+  (cytosol)
   Genes: WP_025346455.1

7. Glycerol-3-phosphate acyltransferase (C12:0), EC 2.3.1.15
   Dodecanoyl-ACP (n-C12:0ACP) + Glycerol 3-phosphate -> 1-dodecanoyl-sn-glycerol 3-phosphate + Acyl carrier protein  (cytosol)

8. 1-tetradecanoyl-sn-glycerol 3-phosphate O-acyltransferase (n-C12:0), EC 2.3.1.51
   1-dodecanoyl-sn-glycerol 3-phosphate + Dodecanoyl-ACP (n-C12:0ACP) -> Acyl carrier protein + 1,2-didodecanoyl-sn-glycerol 3-phosphate  (cytosol)
   Genes: WP_025353081.1

9. CDP-diacylglycerol synthetase (n-C12:0), EC 2.7.7.41
   CTP + H+ + 1,2-didodecanoyl-sn-glycerol 3-phosphate -> CDP-1,2-didodecanoylglycerol + Diphosphate  (cytosol)
   Genes: WP_025351645.1

10. Phosphatidylglycerol synthase (n-C12:0), EC 2.7.8.5
   CDP-1,2-didodecanoylglycerol + Glycerol 3-phosphate -> CMP + H+ + Phosphatidylglycerophosphate (didodecanoyl, n-C12:0)  (cytosol)

11. Glycerol-3-phosphate acyltransferase (C14:0), EC 2.3.1.15
   Glycerol 3-phosphate + Myristoyl-ACP (n-C14:0ACP) -> 1-tetradecanoyl-sn-glycerol 3-phosphate + Acyl carrier protein  (cytosol)

12. 1-tetradecanoyl-sn-glycerol 3-phosphate O-acyltransferase (n-C14:0), EC 2.3.1.51
   1-tetradecanoyl-sn-glycerol 3-phosphate + Myristoyl-ACP (n-C14:0ACP) -> Acyl carrier protein + 1,2-ditetradecanoyl-sn-glycerol 3-phosphate  (cytosol)
   Genes: WP_025353081.1

13. CDP-diacylglycerol synthetase (n-C14:0), EC 2.7.7.41
   CTP + H+ + 1,2-ditetradecanoyl-sn-glycerol 3-phosphate -> CDP-1,2-ditetradecanoylglycerol + Diphosphate  (cytosol)
   Genes: WP_025351645.1

14. Phosphatidylglycerol synthase (n-C14:0)
   CDP-1,2-ditetradecanoylglycerol + Glycerol 3-phosphate -> CMP + H+ + Phosphatidylglycerophosphate (ditetradecanoyl, n-C14:0)  (cytosol)

15. Glycerol-3-phosphate acyltransferase (C14:1), EC 2.3.1.15
   Glycerol 3-phosphate + Cis-tetradec-7-enoyl-[acyl-carrier protein] (n-C14:1) -> 1-tetradec-7-enoyl-sn-glycerol 3-phosphate + Acyl carrier protein  (cytosol)

16. 1-tetradec-7-enoyl-sn-glycerol 3-phosphate O-acyltransferase (n-C14:1), EC 2.3.1.51
   1-tetradec-7-enoyl-sn-glycerol 3-phosphate + Cis-tetradec-7-enoyl-[acyl-carrier protein] (n-C14:1) -> Acyl carrier protein + 1,2-ditetradec-7-enoyl-sn-glycerol 3-phosphate  (cytosol)
   Genes: WP_025353081.1

17. CDP-diacylglycerol synthetase (n-C14:1), EC 2.7.7.41
   CTP + H+ + 1,2-ditetradec-7-enoyl-sn-glycerol 3-phosphate -> CDP-1,2-ditetradec-7-enoylglycerol + Diphosphate  (cytosol)

18. Phosphatidylglycerol synthase (n-C14:1)
   CDP-1,2-ditetradec-7-enoylglycerol + Glycerol 3-phosphate -> CMP + H+ + Phosphatidylglycerophosphate (ditetradec-7-enoyl, n-C14:1)  (cytosol)

19. Glycerol-3-phosphate acyltransferase (C16:0), EC 2.3.1.15
   Glycerol 3-phosphate + Palmitoyl-ACP (n-C16:0ACP) -> 1-hexadecanoyl-sn-glycerol 3-phosphate + Acyl carrier protein  (cytosol)
   Genes: WP_081769100.1

20. 1-hexadecanoyl-sn-glycerol 3-phosphate O-acyltransferase (n-C16:0), EC 2.3.1.51
   1-hexadecanoyl-sn-glycerol 3-phosphate + Palmitoyl-ACP (n-C16:0ACP) -> Acyl carrier protein + 1,2-dihexadecanoyl-sn-glycerol 3-phosphate  (cytosol)
   Genes: WP_025348615.1 or WP_025353081.1 or WP_081769099.1

21. CDP-diacylglycerol synthetase (n-C16:0), EC 2.7.7.41
   CTP + H+ + 1,2-dihexadecanoyl-sn-glycerol 3-phosphate -> CDP-1,2-dihexadecanoylglycerol + Diphosphate  (cytosol)
   Genes: WP_025351645.1 or WP_051495141.1

22. CDPPT160
   CDP-1,2-dihexadecanoylglycerol + Myo-Inositol -> CMP + H+ + Phosphatidyl 1D myo inositol  (cytosol)
   Genes: WP_025350812.1

23. Phosphatidylglycerol synthase (n-C16:0), EC 2.7.8.5
   CDP-1,2-dihexadecanoylglycerol + Glycerol 3-phosphate -> CMP + H+ + Phosphatidylglycerophosphate (dihexadecanoyl, n-C16:0)  (cytosol)
   Genes: WP_025349417.1 or WP_051495133.1

24. Phosphatidylserine syntase (n-C16:0), EC 2.7.8.8
   CDP-1,2-dihexadecanoylglycerol + L-Serine -> CMP + H+ + Phosphatidylserine (dihexadecanoyl, n-C16:0)  (cytosol)
   Genes: WP_025353194.1

25. Phosphatidylserine decarboxylase (n-C16:0), EC 4.1.1.65
   H+ + Phosphatidylserine (dihexadecanoyl, n-C16:0) -> CO2 + Phosphatidylethanolamine (dihexadecanoyl, n-C16:0)  (cytosol)
   Genes: WP_025353193.1

26. Phosphatidate phosphatase (n-C16:0), EC 3.1.3.4
   H2O + 1,2-dihexadecanoyl-sn-glycerol 3-phosphate -> 1,2-Diacyl-sn-glycerol (dihexadecanoyl, n-C16:0) + Phosphate  (cytosol)
   Genes: WP_025348766.1

27. Diacylglycerol kinase (n-C16:0), EC 2.7.1.107
   1,2-Diacyl-sn-glycerol (dihexadecanoyl, n-C16:0) + ATP -> ADP + H+ + 1,2-dihexadecanoyl-sn-glycerol 3-phosphate  (cytosol)
   Genes: WP_038555772.1

28. Glycerol-3-phosphate acyltransferase (C16:1), EC 2.3.1.15
   Glycerol 3-phosphate + Cis-hexadec-9-enoyl-[acyl-carrier protein] (n-C16:1) -> 1-hexadec-9-enoyl-sn-glycerol 3-phosphate + Acyl carrier protein  (cytosol)

29. 1-hexadec-7-enoyl-sn-glycerol 3-phosphate O-acyltransferase (n-C16:1), EC 2.3.1.51
   1-hexadec-9-enoyl-sn-glycerol 3-phosphate + Cis-hexadec-9-enoyl-[acyl-carrier protein] (n-C16:1) -> Acyl carrier protein + 1,2-dihexadec-9-enoyl-sn-glycerol 3-phosphate  (cytosol)
   Genes: WP_025353081.1

30. CDP-diacylglycerol synthetase (n-C16:1), EC 2.7.7.41
   CTP + H+ + 1,2-dihexadec-9-enoyl-sn-glycerol 3-phosphate -> CDP-1,2-dihexadec-9-enoylglycerol + Diphosphate  (cytosol)
   Genes: WP_025351645.1

31. Phosphatidylglycerol synthase (n-C16:1), EC 2.7.8.5
   CDP-1,2-dihexadec-9-enoylglycerol + Glycerol 3-phosphate -> CMP + H+ + Phosphatidylglycerophosphate (dihexadec-9-enoyl, n-C16:1)  (cytosol)

32. Glycerol-3-phosphate acyltransferase (C18:0), EC 2.3.1.15
   Glycerol 3-phosphate + Octadecanoyl-ACP (n-C18:0ACP) -> 1-octadecanoyl-sn-glycerol 3-phosphate + Acyl carrier protein  (cytosol)

33. 1-octadecanoyl-sn-glycerol 3-phosphate O-acyltransferase (n-C18:0), EC 2.3.1.51
   1-octadecanoyl-sn-glycerol 3-phosphate + Octadecanoyl-ACP (n-C18:0ACP) -> Acyl carrier protein + 1,2-dioctadecanoyl-sn-glycerol 3-phosphate  (cytosol)
   Genes: WP_025353081.1

34. CDP-diacylglycerol synthetase (n-C18:0), EC 2.7.7.41
   CTP + H+ + 1,2-dioctadecanoyl-sn-glycerol 3-phosphate -> CDP-1,2-dioctadecanoylglycerol + Diphosphate  (cytosol)
   Genes: WP_025351645.1

35. Phosphatidylglycerol synthase (n-C18:0), EC 2.7.8.5
   CDP-1,2-dioctadecanoylglycerol + Glycerol 3-phosphate -> CMP + H+ + Phosphatidylglycerophosphate (dioctadecanoyl, n-C18:0)  (cytosol)

36. Phosphatidylserine syntase (n-C18:0), EC 2.7.8.8
   CDP-1,2-dioctadecanoylglycerol + L-Serine -> CMP + H+ + Phosphatidylserine (dioctadecanoyl, n-C18:0)  (cytosol)
   Genes: WP_025353194.1

37. Phosphatidylserine decarboxylase (n-C18:0), EC 4.1.1.65
   H+ + Phosphatidylserine (dioctadecanoyl, n-C18:0) -> CO2 + Phosphatidylethanolamine (dioctadecanoyl, n-C18:0)  (cytosol)
   Genes: WP_025353193.1

38. Glycerol-3-phosphate acyltransferase (C18:1), EC 2.3.1.15
   Glycerol 3-phosphate + Cis-octadec-11-enoyl-[acyl-carrier protein] (n-C18:1) -> 1-octadec-11-enoyl-sn-glycerol 3-phosphate + Acyl carrier protein  (cytosol)

39. 1-octadec-7-enoyl-sn-glycerol 3-phosphate O-acyltransferase (n-C18:1), EC 2.3.1.51
   1-octadec-11-enoyl-sn-glycerol 3-phosphate + Cis-octadec-11-enoyl-[acyl-carrier protein] (n-C18:1) -> Acyl carrier protein + 1,2-dioctadec-11-enoyl-sn-glycerol 3-phosphate  (cytosol)
   Genes: WP_025353081.1

40. CDP-diacylglycerol synthetase (n-C18:1), EC 2.7.7.41
   CTP + H+ + 1,2-dioctadec-11-enoyl-sn-glycerol 3-phosphate -> CDP-1,2-dioctadec-11-enoylglycerol + Diphosphate  (cytosol)
   Genes: WP_025351645.1

41. Phosphatidylglycerol synthase (n-C18:1), EC 2.7.8.5
   CDP-1,2-dioctadec-11-enoylglycerol + Glycerol 3-phosphate -> CMP + H+ + Phosphatidylglycerophosphate (dioctadec-11-enoyl, n-C18:1)  (cytosol)

42. Phosphatidylserine syntase (n-C18:1), EC 2.7.8.8
   CDP-1,2-dioctadec-11-enoylglycerol + L-Serine -> CMP + H+ + Phosphatidylserine (dioctadec-11-enoyl, n-C18:1)  (cytosol)

43. Phosphatidylserine decarboxylase (n-C18:1), EC 4.1.1.65
   H+ + Phosphatidylserine (dioctadec-11-enoyl, n-C18:1) -> CO2 + Phosphatidylethanolamine (dioctadec-11-enoyl, n-C18:1)  (cytosol)

44. Glycerol-3-phosphate dehydrogenase (NAD), EC 1.1.1.94
   Glycerol 3-phosphate + NAD+ <-> Dihydroxyacetone phosphate + H+ + NADH  (cytosol)
   Genes: WP_025347462.1 or WP_025347957.1 or WP_025351808.1 or WP_025352072.1

45. 2-acyl-glycerophospho-ethanolamine acyltransferase (n-C16:0), EC 2.3.1.40
   2-Acyl-sn-glycero-3-phosphoethanolamine (n-C16:0) + ATP + Hexadecanoate (n-C16:0) -> AMP + Phosphatidylethanolamine (dihexadecanoyl, n-C16:0) + Diphosphate  (cytosol)
   Genes: WP_025352492.1

46. 2-acyl-glycerophospho-glycerol acyltransferase (n-C16:0)
   2-Acyl-sn-glycero-3-phosphoglycerol (n-C16:0) + ATP + Hexadecanoate (n-C16:0) -> AMP + Phosphatidylglycerol (dihexadecanoyl, n-C16:0) + Diphosphate  (cytosol)
   Genes: WP_025352492.1

47. Lysophospholipase L2 (2-acylglycerophosphoethanolamine, n-C18:0), EC 3.1.1.5
   2-Acyl-sn-glycero-3-phosphoethanolamine (n-C18:0) + H2O -> Sn-Glycero-3-phosphoethanolamine + H+ + Octadecanoate (n-C18:0)  (cytosol)
   Genes: WP_025348453.1 or WP_038555827.1

48. 2-acyl-glycerophospho-ethanolamine acyltransferase (n-C18:0), EC 2.3.1.40
   2-Acyl-sn-glycero-3-phosphoethanolamine (n-C18:0) + ATP + Octadecanoate (n-C18:0) -> AMP + Phosphatidylethanolamine (dioctadecanoyl, n-C18:0) + Diphosphate  (cytosol)
   Genes: WP_025352492.1

49. 2-acyl-glycerophospho-glycerol acyltransferase (n-C18:0)
   2-Acyl-sn-glycero-3-phosphoglycerol (n-C18:0) + ATP + Octadecanoate (n-C18:0) -> AMP + Phosphatidylglycerol (dioctadecanoyl, n-C18:0) + Diphosphate  (cytosol)
   Genes: WP_025352492.1

50. Lysophospholipase L2 (2-acylglycerophosphoethanolamine, n-C18:1)
   2-Acyl-sn-glycero-3-phosphoethanolamine (n-C18:1) + H2O -> Sn-Glycero-3-phosphoethanolamine + H+ + Octadecenoate (n-C18:1)  (cytosol)
   Genes: WP_038555827.1

51. Lysophospholipase L2 (2-acylglycerophosphoglycerol, n-C12:0)
   2-Acyl-sn-glycero-3-phosphoglycerol (n-C12:0) + H2O -> Dodecanoate (n-C12:0) + Glycerophosphoglycerol + H+  (cytosol)
   Genes: WP_038555827.1

52. 2-acyl-glycerophospho-ethanolamine acyltransferase (n-C12:0)
   2-Acyl-sn-glycero-3-phosphoethanolamine (n-C12:0) + ATP + Dodecanoate (n-C12:0) -> AMP + Phosphatidylethanolamine (didodecanoyl, n-C12:0) + Diphosphate  (cytosol)
   Genes: WP_025352492.1

53. 2-acyl-glycerophospho-glycerol acyltransferase (n-C12:0)
   2-Acyl-sn-glycero-3-phosphoglycerol (n-C12:0) + ATP + Dodecanoate (n-C12:0) -> AMP + Phosphatidylglycerol (didodecanoyl, n-C12:0) + Diphosphate  (cytosol)
   Genes: WP_025352492.1

54. Glycerophosphodiester phosphodiesterase (Glycerophosphoglycerol), EC 3.1.4.46
   Glycerophosphoglycerol + H2O -> Glycerol + Glycerol 3-phosphate + H+  (cytosol)

55. Lysophospholipase L2 (2-acylglycerophosphoglycerol, n-C14:0)
   2-Acyl-sn-glycero-3-phosphoglycerol (n-C14:0) + H2O -> Glycerophosphoglycerol + H+ + Tetradecanoate (n-C14:0)  (cytosol)
   Genes: WP_038555827.1

56. 2-acyl-glycerophospho-ethanolamine acyltransferase (n-C14:0)
   2-Acyl-sn-glycero-3-phosphoethanolamine (n-C14:0) + ATP + Tetradecanoate (n-C14:0) -> AMP + Phosphatidylethanolamine (ditetradecanoyl, n-C14:0) + Diphosphate  (cytosol)
   Genes: WP_025352492.1

57. 2-acyl-glycerophospho-glycerol acyltransferase (n-C14:0)
   2-Acyl-sn-glycero-3-phosphoglycerol (n-C14:0) + ATP + Tetradecanoate (n-C14:0) -> AMP + Phosphatidylglycerol (ditetradecanoyl, n-C14:0) + Diphosphate  (cytosol)
   Genes: WP_025352492.1

58. Lysophospholipase L2 (2-acylglycerophosphoglycerol, n-C14:1)
   2-Acyl-sn-glycero-3-phosphoglycerol (n-C14:1) + H2O -> Glycerophosphoglycerol + H+ + Tetradecenoate (n-C14:1)  (cytosol)
   Genes: WP_038555827.1

59. 2-acyl-glycerophospho-ethanolamine acyltransferase (n-C14:1)
   2-Acyl-sn-glycero-3-phosphoethanolamine (n-C14:1) + ATP + Tetradecenoate (n-C14:1) -> AMP + Phosphatidylethanolamine (ditetradec-7-enoyl, n-C14:1) + Diphosphate  (cytosol)
   Genes: WP_025352492.1

60. 2-acyl-glycerophospho-glycerol acyltransferase (n-C14:1)
   2-Acyl-sn-glycero-3-phosphoglycerol (n-C14:1) + ATP + Tetradecenoate (n-C14:1) -> AMP + Phosphatidylglycerol (ditetradec-7-enoyl, n-C14:1) + Diphosphate  (cytosol)
   Genes: WP_025352492.1

61. Lysophospholipase L2 (2-acylglycerophosphoglycerol, n-C16:0)
   2-Acyl-sn-glycero-3-phosphoglycerol (n-C16:0) + H2O -> Glycerophosphoglycerol + H+ + Hexadecanoate (n-C16:0)  (cytosol)
   Genes: WP_038555827.1

62. Lysophospholipase L2 (2-acylglycerophosphoglycerol, n-C16:1)
   2-Acyl-sn-glycero-3-phosphoglycerol (n-C16:1) + H2O -> Glycerophosphoglycerol + H+ + Hexadecenoate (n-C16:1)  (cytosol)
   Genes: WP_038555827.1

63. 2-acyl-glycerophospho-ethanolamine acyltransferase (n-C16:1)
   2-Acyl-sn-glycero-3-phosphoethanolamine (n-C16:1) + ATP + Hexadecenoate (n-C16:1) -> AMP + Phosphatidylethanolamine (dihexadec-9enoyl, n-C16:1) + Diphosphate  (cytosol)
   Genes: WP_025352492.1

64. 2-acyl-glycerophospho-glycerol acyltransferase (n-C16:1)
   2-Acyl-sn-glycero-3-phosphoglycerol (n-C16:1) + ATP + Hexadecenoate (n-C16:1) -> AMP + Phosphatidylglycerol (dihexadec-9-enoyl, n-C16:1) + Diphosphate  (cytosol)
   Genes: WP_025352492.1

65. Lysophospholipase L2 (2-acylglycerophosphoglycerol, n-C18:0)
   2-Acyl-sn-glycero-3-phosphoglycerol (n-C18:0) + H2O -> Glycerophosphoglycerol + H+ + Octadecanoate (n-C18:0)  (cytosol)
   Genes: WP_038555827.1

66. Lysophospholipase L2 (2-acylglycerophosphoglycerol, n-C18:1)
   2-Acyl-sn-glycero-3-phosphoglycerol (n-C18:1) + H2O -> Glycerophosphoglycerol + H+ + Octadecenoate (n-C18:1)  (cytosol)
   Genes: WP_038555827.1

67. Phosphatidylglycerol phosphate phosphatase (periplasm, n-C14:0), EC 3.1.3.27
   H2O + Phosphatidylglycerophosphate (didodecanoyl, n-C12:0) -> Phosphatidylglycerol (didodecanoyl, n-C12:0) + Phosphate  (periplasm)

68. Phospholipase A1 (phosphatidylglycerol, n-C12:0) (periplasm)
   H2O + Phosphatidylglycerol (didodecanoyl, n-C12:0) -> 2-Acyl-sn-glycero-3-phosphoglycerol (n-C12:0) + Dodecanoate (n-C12:0) + H+  (periplasm)

69. Phosphatidylglycerol phosphate phosphatase (periplasm, n-C14:0)
   H2O + Phosphatidylglycerophosphate (ditetradecanoyl, n-C14:0) -> Phosphatidylglycerol (ditetradecanoyl, n-C14:0) + Phosphate  (periplasm)

70. Phospholipase A1 (phosphatidylglycerol, n-C14:0) (periplasm)
   H2O + Phosphatidylglycerol (ditetradecanoyl, n-C14:0) -> 2-Acyl-sn-glycero-3-phosphoglycerol (n-C14:0) + H+ + Tetradecanoate (n-C14:0)  (periplasm)

71. Phosphatidylglycerol phosphate phosphatase (periplasm, n-C14:1)
   H2O + Phosphatidylglycerophosphate (ditetradec-7-enoyl, n-C14:1) -> Phosphatidylglycerol (ditetradec-7-enoyl, n-C14:1) + Phosphate  (periplasm)

72. Phospholipase A1 (phosphatidylglycerol, n-C14:1) (periplasm)
   H2O + Phosphatidylglycerol (ditetradec-7-enoyl, n-C14:1) -> 2-Acyl-sn-glycero-3-phosphoglycerol (n-C14:1) + H+ + Tetradecenoate (n-C14:1)  (periplasm)

73. Phosphatidylglycerol phosphate phosphatase (periplasm, n-C16:0), EC 3.1.3.27
   H2O + Phosphatidylglycerophosphate (dihexadecanoyl, n-C16:0) -> Phosphatidylglycerol (dihexadecanoyl, n-C16:0) + Phosphate  (periplasm)

74. Phospholipase A1 (phosphatidylglycerol, n-C16:0) (periplasm)
   H2O + Phosphatidylglycerol (dihexadecanoyl, n-C16:0) -> 2-Acyl-sn-glycero-3-phosphoglycerol (n-C16:0) + H+ + Hexadecanoate (n-C16:0)  (periplasm)

75. Phosphatidylglycerol phosphate phosphatase (periplasm, n-C16:1), EC 3.1.3.27
   H2O + Phosphatidylglycerophosphate (dihexadec-9-enoyl, n-C16:1) -> Phosphatidylglycerol (dihexadec-9-enoyl, n-C16:1) + Phosphate  (periplasm)

76. Phospholipase A1 (phosphatidylglycerol, n-C16:1) (periplasm)
   H2O + Phosphatidylglycerol (dihexadec-9-enoyl, n-C16:1) -> 2-Acyl-sn-glycero-3-phosphoglycerol (n-C16:1) + H+ + Hexadecenoate (n-C16:1)  (periplasm)

77. Phosphatidylglycerol phosphate phosphatase (periplasm, n-C18:0), EC 3.1.3.27
   H2O + Phosphatidylglycerophosphate (dioctadecanoyl, n-C18:0) -> Phosphatidylglycerol (dioctadecanoyl, n-C18:0) + Phosphate  (periplasm)

78. Phospholipase A1 (phosphatidylglycerol, n-C18:0) (periplasm)
   H2O + Phosphatidylglycerol (dioctadecanoyl, n-C18:0) -> 2-Acyl-sn-glycero-3-phosphoglycerol (n-C18:0) + H+ + Octadecanoate (n-C18:0)  (periplasm)

79. Phosphatidylglycerol phosphate phosphatase (periplasm, n-C18:1), EC 3.1.3.27
   H2O + Phosphatidylglycerophosphate (dioctadec-11-enoyl, n-C18:1) -> Phosphatidylglycerol (dioctadec-11-enoyl, n-C18:1) + Phosphate  (periplasm)

80. Phospholipase A1 (phosphatidylglycerol, n-C18:1) (periplasm)
   H2O + Phosphatidylglycerol (dioctadec-11-enoyl, n-C18:1) -> 2-Acyl-sn-glycero-3-phosphoglycerol (n-C18:1) + H+ + Octadecenoate (n-C18:1)  (periplasm)

81. Phospholipase A1 (phosphatidylethanolamine, n-C12:0) (periplasm)
   H2O + Phosphatidylethanolamine (didodecanoyl, n-C12:0) -> 2-Acyl-sn-glycero-3-phosphoethanolamine (n-C12:0) + Dodecanoate (n-C12:0) + H+  (periplasm)

82. Phospholipase A1 (phosphatidylethanolamine, n-C14:0) (periplasm)
   H2O + Phosphatidylethanolamine (ditetradecanoyl, n-C14:0) -> 2-Acyl-sn-glycero-3-phosphoethanolamine (n-C14:0) + H+ + Tetradecanoate (n-C14:0)  (periplasm)

83. Phospholipase A1 (phosphatidylethanolamine, n-C14:1) (periplasm)
   H2O + Phosphatidylethanolamine (ditetradec-7-enoyl, n-C14:1) -> 2-Acyl-sn-glycero-3-phosphoethanolamine (n-C14:1) + H+ + Tetradecenoate (n-C14:1)  (periplasm)

84. Phospholipase A1 (phosphatidylethanolamine, n-C16:0) (periplasm), EC 3.1.1.32
   H2O + Phosphatidylethanolamine (dihexadecanoyl, n-C16:0) -> 2-Acyl-sn-glycero-3-phosphoethanolamine (n-C16:0) + H+ + Hexadecanoate (n-C16:0)  (periplasm)

85. Phospholipase A1 (phosphatidylethanolamine, n-C16:1) (periplasm)
   H2O + Phosphatidylethanolamine (dihexadec-9enoyl, n-C16:1) -> 2-Acyl-sn-glycero-3-phosphoethanolamine (n-C16:1) + H+ + Hexadecenoate (n-C16:1)  (periplasm)

86. Phospholipase A1 (phosphatidylethanolamine, n-C18:0) (periplasm), EC 3.1.1.32
   H2O + Phosphatidylethanolamine (dioctadecanoyl, n-C18:0) -> 2-Acyl-sn-glycero-3-phosphoethanolamine (n-C18:0) + H+ + Octadecanoate (n-C18:0)  (periplasm)

87. Phospholipase A1 (phosphatidylethanolamine, n-C18:1) (periplasm)
   H2O + Phosphatidylethanolamine (dioctadec-11-enoyl, n-C18:1) -> 2-Acyl-sn-glycero-3-phosphoethanolamine (n-C18:1) + H+ + Octadecenoate (n-C18:1)  (periplasm)

88. CDP-Diacylglycerol pyrophostatase (C16:0, C19:0)
   H2O + Cdp diacylglycerol (C16:0, C19:0) -> CMP + 2 H+ + 1,2-sn-glycerol 3-phosphate  (cytosol)

89. CDP-diacylglycerol synthetase (C16:0, C19:0)
   CTP + H+ + 1,2-sn-glycerol 3-phosphate -> Diphosphate + Cdp diacylglycerol (C16:0, C19:0)  (cytosol)
   Genes: WP_051495141.1

90. CDAPPA190
   H2O + Cdp diacylglycerol (C19:0, C19:0) -> CMP + 2 H+ + 1,2-sn-glycerol 3-phosphate  (cytosol)

91. DASYN190190
   CTP + H+ + 1,2-sn-glycerol 3-phosphate -> Diphosphate + Cdp diacylglycerol (C19:0, C19:0)  (cytosol)
   Genes: WP_051495141.1

Subsystem: Glycerophospholipid metabolism